EMBL GEMs Nocardia nova SH22a: Glycine and Serine Metabolism
Organism: Nocardia nova SH22a
9 reactions and 9 genes.
The model file names no subsystems; reactions are grouped by the subsystem or pathway that their identifiers have in BiGG, VMH, KEGG or MetaCyc, so a group may be only a fragment of its pathway.

1. D-serine dehydrogenase (DSERDHr)
   Nicotinamide adenine dinucleotide phosphate + D-Serine <-> 2-Aminomalonate semialdehyde + H+ + Nicotinamide adenine dinucleotide phosphate - reduced  (cytosol)
   Genes: WP_025353109.1

2. L-serine dehydrogenase (LSERDHr), EC 1.1.1.276
   Nicotinamide adenine dinucleotide phosphate + L-Serine <-> 2-Aminomalonate semialdehyde + H+ + Nicotinamide adenine dinucleotide phosphate - reduced  (cytosol)
   Genes: WP_025353109.1

3. Phosphoglycerate dehydrogenase (PGCD), EC 1.1.1.95
   3-Phospho-D-glycerate + Nicotinamide adenine dinucleotide -> 3-Phosphohydroxypyruvate + H+ + Nicotinamide adenine dinucleotide - reduced  (cytosol)
   Genes: WP_025351823.1

4. Phosphoserine transaminase (PSERT), EC 2.6.1.52
   3-Phosphohydroxypyruvate + L-Glutamate -> 2-Oxoglutarate + O-Phospho-L-serine  (cytosol)
   Genes: WP_025347052.1

5. Phosphoserine phosphatase (L-serine) (PSP_L), EC 3.1.3.3
   H2O + O-Phospho-L-serine -> Phosphate + L-Serine  (cytosol)
   Genes: WP_025348257.1 or WP_081769837.1

6. Glycine hydroxymethyltransferase, reversible (GHMT2r), EC 2.1.2.1
   L-Serine + 5,6,7,8-Tetrahydrofolate <-> Glycine + H2O + 5,10-Methylenetetrahydrofolate  (cytosol)
   Genes: WP_025352631.1

7. Glycine C-acetyltransferase (GLYAT), EC 2.3.1.37
   Acetyl-CoA + Glycine <-> L-2-Amino-3-oxobutanoate + Coenzyme A  (cytosol)
   Genes: WP_025346574.1

8. L-serine deaminase (SERD_L), EC 4.3.1.19
   L-Serine -> Ammonium + Pyruvate  (cytosol)
   Genes: WP_025348827.1

9. L-threonine dehydrogenase (THRD), EC 1.1.1.103
   Nicotinamide adenine dinucleotide + L-Threonine -> L-2-Amino-3-oxobutanoate + H+ + Nicotinamide adenine dinucleotide - reduced  (cytosol)
   Genes: WP_025348140.1